Organism: Thalassotalea euphylliae. Proteins placed by automatic annotation (unreviewed entries).

Sub-pathway: N-formimidoyl-L-glutamate from L-histidine
Step 1 of 3: histidine ammonia-lyase (EC 4.3.1.3). Genes: hutH (DXX94_10100, A0A3E0U4C0)
  L-histidine = trans-urocanate + NH4(+) [RHEA:21232]
Step 2 of 3: urocanate hydratase (EC 4.2.1.49). Genes: hutU (DXX94_10095, A0A3E0U2T5)
  4-imidazolone-5-propanoate = trans-urocanate + H2O [RHEA:13101]
Step 3 of 3: imidazolonepropionase (EC 3.5.2.7). Genes: hutI (DXX94_10085, A0A3E0U4Y1)
  4-imidazolone-5-propanoate + H2O = N-formimidoyl-L-glutamate [RHEA:23660]

Pathway: L-histidine degradation into L-glutamate (amino-acid degradation) in Thalassotalea euphylliae.
